Organism: Flavobacterium commune. Proteins placed by automatic annotation (unreviewed entries).

Sub-pathway: AMP from IMP
Step 1 of 2: adenylosuccinate synthase (EC 6.3.4.4). Genes: purA (BIW12_11355, A0A1D9PBM1)
  IMP + L-aspartate + GTP = N(6)-(1,2-dicarboxyethyl)-AMP + GDP + phosphate + 2 H(+) [RHEA:15753]
Step 2 of 2: adenylosuccinate lyase (EC 4.3.2.2). Genes: BIW12_01795 (A0A1D9P6Y1)
  (2S)-2-[5-amino-1-(5-phospho-beta-D-ribosyl)imidazole-4-carboxamido]succinate = 5-amino-1-(5-phospho-beta-D-ribosyl)imidazole-4-carboxamide + fumarate [RHEA:23920]
  N(6)-(1,2-dicarboxyethyl)-AMP = fumarate + AMP [RHEA:16853]

Pathway: AMP biosynthesis via de novo pathway (purine metabolism) in Flavobacterium commune.
